# Toluene degradation - Marivita sp. tig00000067
KEGG pathway matg00623
Organism: Marivita sp. tig00000067 (Prokaryotes > Bacteria > Alphaproteobacteria > Marivita)
Projected from a reference pathway through KEGG orthologs, so not all of it need apply to this organism.
Class: Metabolism > Xenobiotics biodegradation and metabolism

[Reactions]
3-Cresol => 2,3-Dihydroxytoluene. 3-Cresol + Oxygen + NADPH + H+ <=> 2,3-Dihydroxytoluene + NADP+ + H2O (R03566, EC 1.14.13.7). Catalysed by phenol 2-monooxygenase (NADPH): ACMVPR_12940.
3-Methyl-cis,cis-hexadienedioate => 4-Methylmuconolactone. 4-Methylmuconolactone <=> 3-Methyl-cis,cis-hexadienedioate (R05300, EC 5.5.1.1). Catalysed by muconate cycloisomerase: ACMVPR_15360.
3-Methyl-cis,cis-hexadienedioate <=> 3-Methylmuconolactone (R09229, EC 5.5.1.1). Catalysed by muconate cycloisomerase: ACMVPR_15360.
3-Chloro-2-methyldienelactone => 3-Chloro-2-methylmaleylacetate. 3-Chloro-2-methyldienelactone + H2O <=> 3-Chloro-2-methylmaleylacetate (R09220, EC 3.1.1.45). Catalysed by carboxymethylenebutenolidase: yghX (ACMVPR_13505).
2-Chloro-5-methyl-cis-dienelactone => 2-Chloro-5-methylmaleylacetate. 2-Chloro-5-methyl-cis-dienelactone + H2O <=> 2-Chloro-5-methylmaleylacetate (R09222, EC 3.1.1.45). Catalysed by carboxymethylenebutenolidase: yghX.
4-Hydroxyisophthalate => 3,4-Dihydroxybenzoate. 4-Hydroxyisophthalate + Oxygen + NADH + H+ <=> 3,4-Dihydroxybenzoate + H2O + NAD+ + CO2 (R11197, EC 1.14.13.-). Catalysed by 4-hydroxyisophthalate hydroxylase: ACMVPR_03530.
4-Hydroxyisophthalate => 3,4-Dihydroxybenzoate. 4-Hydroxyisophthalate + Oxygen + NADPH + H+ <=> 3,4-Dihydroxybenzoate + H2O + NADP+ + CO2 (R11198, EC 1.14.13.-). Catalysed by 4-hydroxyisophthalate hydroxylase: ACMVPR_03530.
